Protein modification > phosphorylation > protein kinase (SCY1)
Carpinus fangiana, MapMan bin assignment (PLAZA 5.0)

Identifier: 18.4.15
Parent bin: Protein modification > phosphorylation

Genes assigned to this bin (1):
- Cfa008063
